# Protein homeostasis > ubiquitin-proteasome system > ubiquitin-fold protein conjugation > ubiquitin conjugation (ubiquitylation) > polyubiquitination > ligating E3 protein (RGLG)

Organism: Medicago truncatula
Source: MapMan bin assignment (PLAZA 5.0)

Genes assigned to this bin (15):
Medtr8g447220 Medtr3g096520 Medtr7g081170 Medtr3g075530 Medtr2g063907 Medtr2g063877 Medtr7g081160 Medtr3g086520 Medtr7g033100 Medtr6g092020 Medtr6g092100 Medtr6g021730 Medtr2g063857 Medtr2g063843 Medtr8g089670

Identifier: 19.2.2.1.5.2
Parent bin: Protein homeostasis > ubiquitin-proteasome system > ubiquitin-fold protein conjugation > ubiquitin conjugation (ubiquitylation) > polyubiquitination
